Transport, extracellular in Acidaminococcus sp HPA0509
Subsystem of AGORA2 Acidaminococcus sp HPA0509, a genome-scale metabolic model of Acidaminococcus sp HPA0509, version 2.01. It holds 3 reactions.

1. cholesterol diffusion extracellular to periplasm
   cholesterol [extracellular space] ⇌ cholesterol [periplasm]

2. Orotate diffusion extracellular to periplasm
   Orotate [extracellular space] ⇌ Orotate [periplasm]

3. Pyridoxal 5-phosphate diffusion extracellular to periplasm
   Pyridoxal 5-phosphate [extracellular space] ⇌ Pyridoxal 5-phosphate [periplasm]